RNA processing > pre-mRNA splicing > spliceosome-associated non-snRNP MOS4-associated complex (MAC) > associated components > component SYF2
Secale cereale, MapMan bin assignment (PLAZA 5.0)

Identifier: 16.2.5.2.7
Parent bin: RNA processing > pre-mRNA splicing > spliceosome-associated non-snRNP MOS4-associated complex (MAC) > associated components

Genes assigned to this bin (1):
- GWHGASIY040543
